One subsystem of EMBL GEMs Aquimarina spongiae DSM 22623, a genome-scale metabolic model of Aquimarina spongiae DSM 22623: 3 reactions and 4 genes.
The model file names no subsystems; reactions are grouped by the subsystem or pathway that their identifiers have in BiGG, VMH, KEGG or MetaCyc, so a group may be only a fragment of its pathway.

1. Acyl-CoA dehydrogenase (butanoyl-CoA), EC 1.3.99.2
   Crotonoyl-CoA + H+ + Nicotinamide adenine dinucleotide - reduced => Butanoyl-CoA + Nicotinamide adenine dinucleotide  (cytosol)
   Genes: WP_073314590.1 or WP_073322024.1 or WP_073322104.1

2. Acyl-CoA dehydrogenase (hexanoyl-CoA), EC 1.3.1.44
   H+ + Trans-Hex-2-enoyl-CoA + Nicotinamide adenine dinucleotide - reduced => Hexanoyl-CoA (n-C6:0CoA) + Nicotinamide adenine dinucleotide  (cytosol)
   Genes: WP_073322104.1

3. Fatty acid  CoA ligase  tetradecanoate
   ATP + Coenzyme A + Tetradecanoate (n-C14:0) => AMP + Diphosphate + Tetradecanoyl-CoA (n-C14:0CoA)  (cytosol)
   Genes: WP_073313312.1

Subsystem: Fatty Acid Degradation